L-lysine degradation via saccharopine pathway in Penicillium flavigenum

Class: Amino-acid degradation. Proteins placed by automatic annotation (unreviewed entries).

Other members. Genes: PENFLA_c065G02766 (A0A1V6SDA4)
